# Galactose metabolism - Paraglaciecola mesophila
KEGG pathway pmes00052
Organism: Paraglaciecola mesophila (Prokaryotes > Bacteria > other Gammaproteobacteria > Paraglaciecola)
Genes are placed on KEGG's reference pathway by orthology. The organism may not use every step.
Class: Metabolism > Carbohydrate metabolism

Galactose degradation, Leloir pathway, galactose => alpha-D-glucose-1P (module M00632, complete in this genome)
Step 1: D-Galactose <=> alpha-D-Galactose (R10619, EC 5.1.3.3). Catalysed by aldose 1-epimerase: FX988_03394.
Step 2: alpha-D-Galactose => alpha-D-Galactose 1-phosphate. ATP + alpha-D-Galactose <=> ADP + alpha-D-Galactose 1-phosphate (R01092, EC 2.7.1.6). Catalysed by galactokinase: FX988_01937.
Step 3: alpha-D-Galactose 1-phosphate + UDP-glucose <=> UDP-alpha-D-galactose + D-Glucose 1-phosphate. UDP-glucose + alpha-D-Galactose 1-phosphate <=> D-Glucose 1-phosphate + UDP-alpha-D-galactose (R00955, EC 2.7.7.12). Catalysed by UDPglucose--hexose-1-phosphate uridylyltransferase: FX988_01936.
Step 4: UDP-alpha-D-galactose <=> UDP-glucose. UDP-glucose <=> UDP-alpha-D-galactose (R00291, EC 5.1.3.2). Catalysed by UDP-glucose 4-epimerase: FX988_03688.

Galactonate degradation, De Ley-Doudoroff pathway, galactonate => glycerate-3P (module M00552, complete in this genome)
Step 1: D-Galactonate => 2-Dehydro-3-deoxy-D-galactonate. D-Galactonate <=> 2-Dehydro-3-deoxy-D-galactonate + H2O (R03033, EC 4.2.1.6). Catalysed by galactonate dehydratase: FX988_01848, FX988_04222.
Step 2: 2-Dehydro-3-deoxy-D-galactonate => 2-Dehydro-3-deoxy-6-phospho-D-galactonate. ATP + 2-Dehydro-3-deoxy-D-galactonate <=> ADP + 2-Dehydro-3-deoxy-6-phospho-D-galactonate (R03387, EC 2.7.1.58). Catalysed by 2-dehydro-3-deoxygalactonokinase: FX988_01826, FX988_03398.
Step 3: 2-Dehydro-3-deoxy-6-phospho-D-galactonate => D-Glyceraldehyde 3-phosphate. 2-Dehydro-3-deoxy-6-phospho-D-galactonate <=> Pyruvate + D-Glyceraldehyde 3-phosphate (R01064, EC 4.1.2.21). Catalysed by 2-dehydro-3-deoxyphosphogalactonate aldolase: FX988_01825.
Step 4: D-Glyceraldehyde 3-phosphate => 3-Phospho-D-glyceroyl phosphate. D-Glyceraldehyde 3-phosphate + Orthophosphate + NAD+ <=> 3-Phospho-D-glyceroyl phosphate + NADH + H+ (R01061, EC 1.2.1.12). Catalysed by glyceraldehyde 3-phosphate dehydrogenase (phosphorylating): FX988_00994, FX988_01000.
Step 5: 3-Phospho-D-glyceroyl phosphate => 3-Phospho-D-glycerate. ATP + 3-Phospho-D-glycerate <=> ADP + 3-Phospho-D-glyceroyl phosphate (R01512, EC 2.7.2.3). Catalysed by phosphoglycerate kinase: FX988_03602.

Further reactions
* UDP-alpha-D-galactose <=> UDP-alpha-D-galactofuranose (R00505, EC 5.4.99.9). Catalysed by UDP-galactopyranose mutase: FX988_03844.
* D-Tagatose 6-phosphate <=> D-Tagatose 1,6-bisphosphate. D-Tagatose 6-phosphate + ATP <=> D-Tagatose 1,6-bisphosphate + ADP (R03236, EC 2.7.1.11). Catalysed by ATP-dependent phosphofructokinase / diphosphate-dependent phosphofructokinase: FX988_00480.
* Lactose => alpha-D-Glucose + D-Galactose. Lactose + H2O <=> alpha-D-Glucose + D-Galactose (R01678, EC 3.2.1.23). Catalysed by beta-galactosidase: FX988_02398.
* alpha-D-Glucose <=> alpha-D-Glucose 6-phosphate. ATP + alpha-D-Glucose <=> ADP + alpha-D-Glucose 6-phosphate (R01786, EC 2.7.1.2). Catalysed by glucokinase: FX988_01754.
* Galactan => D-Galactose. Galactan + H2O <=> D-Galactose + Galactan (R01105, EC 3.2.1.23). Catalysed by beta-galactosidase: FX988_02398; beta-galactosidase: FX988_00429.
* alpha-D-Galactosyl-(1->3)-1D-myo-inositol <=> D-Galactose + myo-Inositol. alpha-D-Galactosyl-(1->3)-1D-myo-inositol + H2O <=> myo-Inositol + D-Galactose (R01194, EC 3.2.1.22). Catalysed by alpha-galactosidase: FX988_03227.
* Raffinose => Sucrose. Raffinose + H2O <=> D-Galactose + Sucrose (R01103, EC 3.2.1.22). Catalysed by alpha-galactosidase: FX988_03227.
* Melibiose => D-Galactose + D-Glucose. Melibiose + H2O <=> D-Galactose + D-Glucose (R01101, EC 3.2.1.22). Catalysed by alpha-galactosidase: FX988_03227.
* Stachyose => D-Galactose + Raffinose. Stachyose + H2O <=> Raffinose + D-Galactose (R03634, EC 3.2.1.22). Catalysed by alpha-galactosidase: FX988_03227.
* D-Gal alpha 1->6D-Gal alpha 1->6D-Glucose => Melibiose + D-Galactose. D-Gal alpha 1->6D-Gal alpha 1->6D-Glucose + H2O <=> D-Galactose + Melibiose (R05549, EC 3.2.1.22). Catalysed by alpha-galactosidase: FX988_03227.
* D-Glucose 1-phosphate <=> UDP-glucose. UTP + D-Glucose 1-phosphate <=> Diphosphate + UDP-glucose (R00289, EC 2.7.7.9). Catalysed by UTP--glucose-1-phosphate uridylyltransferase: FX988_03709.
* D-Glucose 1-phosphate <=> alpha-D-Glucose 6-phosphate (R00959, EC 5.4.2.2). Catalysed by phosphoglucomutase: FX988_00372.
* 3-beta-D-Galactosyl-sn-glycerol <=> Glycerol + D-Galactose. 3-beta-D-Galactosyl-sn-glycerol + H2O <=> D-Galactose + Glycerol (R01104, EC 3.2.1.22). Catalysed by alpha-galactosidase: FX988_03227.
* Epimelibiose <=> D-Mannose + D-Galactose. Epimelibiose + H2O <=> D-Mannose + D-Galactose (R01329, EC 3.2.1.22). Catalysed by alpha-galactosidase: FX988_03227.
* Melibiitol <=> D-Sorbitol + D-Galactose. Melibiitol + H2O <=> D-Sorbitol + D-Galactose (R02926, EC 3.2.1.22). Catalysed by alpha-galactosidase: FX988_03227.

Compounds on the reference map, across all species
UDP-glucose; D-Glucose; UDP-alpha-D-galactose; D-Fructose 6-phosphate; Sucrose; D-Fructose; D-Glucose 1-phosphate; Glycerone phosphate; Glycerol; D-Glyceraldehyde 3-phosphate; D-Galactose; myo-Inositol; D-Mannose; Lactose; alpha-D-Glucose; alpha-D-Galactose 1-phosphate; Raffinose; D-Glyceraldehyde; alpha-D-Glucose 6-phosphate; D-Sorbitol; D-Tagatose; D-Galactonate; alpha-D-Galactose; D-Tagatose 6-phosphate; D-Galactose 6-phosphate; N-Acetyl-D-galactosamine; 2-Dehydro-3-deoxy-D-galactonate; alpha-D-Galactosyl-(1->3)-1D-myo-inositol; 2-Dehydro-3-deoxy-6-phospho-D-galactonate; Stachyose; Galactitol; D-Galactosamine; D-Galactono-1,5-lactone; D-Galactono-1,4-lactone; UDP-alpha-D-galactofuranose; D-Tagatose 1,6-bisphosphate; Lactose 6'-phosphate; Melibiitol; Epimelibiose; 3-beta-D-Galactosyl-sn-glycerol; Melibiose; D-Gal alpha 1->6D-Gal alpha 1->6D-Glucose; Galactan; Galactitol 1-phosphate; N-Acetyl-D-galactosamine 6-phosphate; D-Galactosamine 6-phosphate

Modules complete in this genome
* Galactonate degradation, De Ley-Doudoroff pathway, galactonate => glycerate-3P (M00552)
* Galactose degradation, Leloir pathway, galactose => alpha-D-glucose-1P (M00632)
* UDP-Gal biosynthesis, Gal => UDP-Gal (M00554)
* UDP-Galf biosynthesis, UDP-Glc => UDP-Galf (M01004)

Related pathways
* Glycolysis / Gluconeogenesis; Pentose phosphate pathway; Pentose and glucuronate interconversions; Fructose and mannose metabolism; Amino sugar and nucleotide sugar metabolism
